Cucsa.272130 targets
Cucumis sativus, PlantRegMap

Method: promoter scan with the factor's binding motif, no further support

Genes with the motif in their promoter (848):
Cucsa.003850, Cucsa.004510, Cucsa.005300, Cucsa.006230, Cucsa.007150, Cucsa.007170, Cucsa.007240, Cucsa.007360, Cucsa.008080, Cucsa.010620, Cucsa.010890, Cucsa.011330, Cucsa.011540, Cucsa.011800, Cucsa.011930, Cucsa.012060, Cucsa.012070, Cucsa.013930, Cucsa.014950, Cucsa.016540, Cucsa.017420, Cucsa.018220, Cucsa.018390, Cucsa.019230, Cucsa.019240,
Cucsa.019870, Cucsa.022870, Cucsa.023690, Cucsa.024060, Cucsa.024120, Cucsa.025140, Cucsa.025260, Cucsa.025320, Cucsa.026480, Cucsa.027760, Cucsa.029910, Cucsa.031190, Cucsa.031950, Cucsa.031970, Cucsa.031980, Cucsa.032040, Cucsa.032330, Cucsa.032430, Cucsa.032790, Cucsa.033190, Cucsa.033920, Cucsa.034450, Cucsa.034730, Cucsa.034820, Cucsa.036160,
Cucsa.037120, Cucsa.038540, Cucsa.039100, Cucsa.040350, Cucsa.040650, Cucsa.042300, Cucsa.042490, Cucsa.043190, Cucsa.043270, Cucsa.043440, Cucsa.043590, Cucsa.043740, Cucsa.043880, Cucsa.044000, Cucsa.044080, Cucsa.044770, Cucsa.044840, Cucsa.044910, Cucsa.044950, Cucsa.045240, Cucsa.045320, Cucsa.045750, Cucsa.046290, Cucsa.046310, Cucsa.046540,
Cucsa.046970, Cucsa.047750, Cucsa.047830, Cucsa.047880, Cucsa.048070, Cucsa.048450, Cucsa.048530, Cucsa.048810, Cucsa.048960, Cucsa.049910, Cucsa.050920, Cucsa.051050, Cucsa.051210, Cucsa.053990, Cucsa.054000, Cucsa.055400, Cucsa.055930, Cucsa.056100, Cucsa.057820, Cucsa.057910, Cucsa.058730, Cucsa.058850, Cucsa.059040, Cucsa.059360, Cucsa.059880,
Cucsa.059940, Cucsa.060580, Cucsa.060590, Cucsa.061560, Cucsa.061580, Cucsa.061590, Cucsa.061610, Cucsa.062090, Cucsa.064820, Cucsa.065480, Cucsa.065490, Cucsa.066120, Cucsa.066410, Cucsa.066640, Cucsa.066890, Cucsa.066920, Cucsa.067210, Cucsa.068080, Cucsa.069120, Cucsa.069380, Cucsa.071060, Cucsa.071690, Cucsa.072620, Cucsa.073980, Cucsa.074660,
Cucsa.074760, Cucsa.076030, Cucsa.076070, Cucsa.077330, Cucsa.077600, Cucsa.077630, Cucsa.077890, Cucsa.078060, Cucsa.078470, Cucsa.078490, Cucsa.078540, Cucsa.078580, Cucsa.078700, Cucsa.078770, Cucsa.078870, Cucsa.079480, Cucsa.079640, Cucsa.081210, Cucsa.081350, Cucsa.082180, Cucsa.083080, Cucsa.083090, Cucsa.083640, Cucsa.083950, Cucsa.084210,
Cucsa.084480, Cucsa.084810, Cucsa.085550, Cucsa.085740, Cucsa.085880, Cucsa.086360, Cucsa.087020, Cucsa.087040, Cucsa.088070, Cucsa.088990, Cucsa.089360, Cucsa.089470, Cucsa.089490, Cucsa.089970, Cucsa.090290, Cucsa.090330, Cucsa.090440, Cucsa.090450, Cucsa.090640, Cucsa.091210, Cucsa.091490, Cucsa.091520, Cucsa.091530, Cucsa.091580, Cucsa.091780,
Cucsa.091840, Cucsa.091860, Cucsa.092160, Cucsa.093980, Cucsa.095030, Cucsa.095220, Cucsa.096000, Cucsa.096020, Cucsa.096050, Cucsa.096920, Cucsa.097540, Cucsa.097740, Cucsa.097890, Cucsa.097950, Cucsa.098120, Cucsa.098710, Cucsa.098780, Cucsa.099430, Cucsa.099800, Cucsa.099830, Cucsa.100320, Cucsa.100340, Cucsa.101550, Cucsa.101990, Cucsa.102030,
Cucsa.102080, Cucsa.102100, Cucsa.102120, Cucsa.102150, Cucsa.102260, Cucsa.102430, Cucsa.102440, Cucsa.102450, Cucsa.102460, Cucsa.102860, Cucsa.103040, Cucsa.103310, Cucsa.103430, Cucsa.103520, Cucsa.103740, Cucsa.103780, Cucsa.104040, Cucsa.104450, Cucsa.104470, Cucsa.104500, Cucsa.104710, Cucsa.104770, Cucsa.104850, Cucsa.105640, Cucsa.106050,
Cucsa.106060, Cucsa.106960, Cucsa.107100, Cucsa.107160, Cucsa.108300, Cucsa.108450, Cucsa.108490, Cucsa.108750, Cucsa.109120, Cucsa.109230, Cucsa.109380, Cucsa.109680, Cucsa.109980, Cucsa.110090, Cucsa.111120, Cucsa.111960, Cucsa.112050, Cucsa.112060, Cucsa.112140, Cucsa.112150, Cucsa.112400, Cucsa.112410, Cucsa.112470, Cucsa.112660, Cucsa.112710,
Cucsa.112800, Cucsa.113020, Cucsa.113040, Cucsa.113210, Cucsa.115190, Cucsa.115410, Cucsa.115570, Cucsa.115610, Cucsa.116160, Cucsa.116500, Cucsa.116610, Cucsa.117340, Cucsa.117730, Cucsa.118410, Cucsa.118830, Cucsa.118960, Cucsa.119540, Cucsa.120570, Cucsa.120860, Cucsa.121430, Cucsa.121500, Cucsa.121580, Cucsa.122020, Cucsa.123290, Cucsa.123710,
Cucsa.124080, Cucsa.124190, Cucsa.124510, Cucsa.124580, Cucsa.124590, Cucsa.124840, Cucsa.125510, Cucsa.126500, Cucsa.126550, Cucsa.126750, Cucsa.127030, Cucsa.127060, Cucsa.127130, Cucsa.127360, Cucsa.128160, Cucsa.128470, Cucsa.128960, Cucsa.129170, Cucsa.130110, Cucsa.130380, Cucsa.130790, Cucsa.132010, Cucsa.132100, Cucsa.132890, Cucsa.133540,
Cucsa.134700, Cucsa.134800, Cucsa.135510, Cucsa.135590, Cucsa.136100, Cucsa.136200, Cucsa.136790, Cucsa.138440, Cucsa.138460, Cucsa.138730, Cucsa.139330, Cucsa.139400, Cucsa.139650, Cucsa.140470, Cucsa.140580, Cucsa.140600, Cucsa.140660, Cucsa.142050, Cucsa.142320, Cucsa.142880, Cucsa.142930, Cucsa.143220, Cucsa.143330, Cucsa.143480, Cucsa.144180,
Cucsa.144290, Cucsa.144330, Cucsa.146660, Cucsa.146760, Cucsa.146800, Cucsa.146940, Cucsa.148640, Cucsa.149390, Cucsa.149480, Cucsa.149560, Cucsa.149610, Cucsa.149660, Cucsa.150010, Cucsa.150230, Cucsa.151350, Cucsa.152630, Cucsa.152770, Cucsa.152820, Cucsa.153060, Cucsa.153210, Cucsa.153410, Cucsa.153610, Cucsa.153620, Cucsa.154070, Cucsa.154980,
Cucsa.155340, Cucsa.156050, Cucsa.156850, Cucsa.156880, Cucsa.156890, Cucsa.156920, Cucsa.156960, Cucsa.156970, Cucsa.157180, Cucsa.157400, Cucsa.157530, Cucsa.158010, Cucsa.158520, Cucsa.159030, Cucsa.159600, Cucsa.159860, Cucsa.160020, Cucsa.160830, Cucsa.161160, Cucsa.161580, Cucsa.161870, Cucsa.161970, Cucsa.162060, Cucsa.162590, Cucsa.162980,
Cucsa.163070, Cucsa.163090, Cucsa.163800, Cucsa.164230, Cucsa.164350, Cucsa.164780, Cucsa.164820, Cucsa.165130, Cucsa.165620, Cucsa.165690, Cucsa.165730, Cucsa.165850, Cucsa.166140, Cucsa.166360, Cucsa.166880, Cucsa.166980, Cucsa.167000, Cucsa.167150, Cucsa.169030, Cucsa.169130, Cucsa.169440, Cucsa.169460, Cucsa.169630, Cucsa.169940, Cucsa.169950,
Cucsa.170830, Cucsa.173460, Cucsa.173580, Cucsa.174620, Cucsa.174800, Cucsa.175440, Cucsa.175500, Cucsa.175560, Cucsa.175630, Cucsa.175790, Cucsa.175870, Cucsa.176320, Cucsa.177030, Cucsa.178200, Cucsa.178220, Cucsa.178780, Cucsa.180060, Cucsa.180200, Cucsa.180410, Cucsa.180630, Cucsa.180970, Cucsa.181170, Cucsa.181700, Cucsa.181760, Cucsa.183320,
Cucsa.183400, Cucsa.184360, Cucsa.184380, Cucsa.184480, Cucsa.184540, Cucsa.185420, Cucsa.187470, Cucsa.188170, Cucsa.189330, Cucsa.189500, Cucsa.192130, Cucsa.192320, Cucsa.192350, Cucsa.193110, Cucsa.193200, Cucsa.194010, Cucsa.194210, Cucsa.194260, Cucsa.195120, Cucsa.196640, Cucsa.197400, Cucsa.197510, Cucsa.197550, Cucsa.197670, Cucsa.197920,
Cucsa.198170, Cucsa.198370, Cucsa.198700, Cucsa.199750, Cucsa.200270, Cucsa.202100, Cucsa.204630, Cucsa.204980, Cucsa.205140, Cucsa.205370, Cucsa.205450, Cucsa.205500, Cucsa.206600, Cucsa.206970, Cucsa.207370, Cucsa.207500, Cucsa.207520, Cucsa.207540, Cucsa.207690, Cucsa.210580, Cucsa.212420, Cucsa.213060, Cucsa.213610, Cucsa.217730, Cucsa.217770,
Cucsa.217780, Cucsa.217950, Cucsa.218060, Cucsa.219260, Cucsa.219620, Cucsa.219720, Cucsa.220300, Cucsa.220360, Cucsa.221780, Cucsa.221820, Cucsa.222020, Cucsa.222820, Cucsa.223440, Cucsa.224470, Cucsa.226670, Cucsa.226880, Cucsa.228030, Cucsa.228140, Cucsa.228210, Cucsa.228400, Cucsa.231880, Cucsa.232470, Cucsa.232590, Cucsa.232770, Cucsa.234220,
Cucsa.234250, Cucsa.236110, Cucsa.236660, Cucsa.236680, Cucsa.236910, Cucsa.237390, Cucsa.237660, Cucsa.237870, Cucsa.237980, Cucsa.238200, Cucsa.238510, Cucsa.239390, Cucsa.239560, Cucsa.239950, Cucsa.240270, Cucsa.240290, Cucsa.241390, Cucsa.241940, Cucsa.242100, Cucsa.242760, Cucsa.244330, Cucsa.244350, Cucsa.244480, Cucsa.245320, Cucsa.245380,
Cucsa.245390, Cucsa.245580, Cucsa.245730, Cucsa.245840, Cucsa.246130, Cucsa.247870, Cucsa.249930, Cucsa.249950, Cucsa.250290, Cucsa.250420, Cucsa.250530, Cucsa.250910, Cucsa.251330, Cucsa.252160, Cucsa.252490, Cucsa.252640, Cucsa.253050, Cucsa.253450, Cucsa.254740, Cucsa.255320, Cucsa.255650, Cucsa.255660, Cucsa.255780, Cucsa.255820, Cucsa.256320,
Cucsa.256430, Cucsa.256640, Cucsa.256980, Cucsa.257110, Cucsa.257420, Cucsa.258040, Cucsa.258230, Cucsa.258510, Cucsa.258700, Cucsa.258840, Cucsa.259050, Cucsa.259180, Cucsa.259250, Cucsa.259260, Cucsa.259300, Cucsa.259360, Cucsa.259710, Cucsa.259910, Cucsa.260030, Cucsa.260110, Cucsa.261740, Cucsa.263460, Cucsa.263970, Cucsa.265800, Cucsa.265930,
Cucsa.266120, Cucsa.266240, Cucsa.266280, Cucsa.267030, Cucsa.267490, Cucsa.268990, Cucsa.271470, Cucsa.271600, Cucsa.272020, Cucsa.272520, Cucsa.273080, Cucsa.273210, Cucsa.273220, Cucsa.273240, Cucsa.273530, Cucsa.274650, Cucsa.275210, Cucsa.275700, Cucsa.276260, Cucsa.277160, Cucsa.277770, Cucsa.279480, Cucsa.280260, Cucsa.280290, Cucsa.280300,
Cucsa.280490, Cucsa.280610, Cucsa.280660, Cucsa.281930, Cucsa.282540, Cucsa.282960, Cucsa.283510, Cucsa.283870, Cucsa.284170, Cucsa.284540, Cucsa.284690, Cucsa.285320, Cucsa.285770, Cucsa.286060, Cucsa.286070, Cucsa.286090, Cucsa.286110, Cucsa.286440, Cucsa.286450, Cucsa.286480, Cucsa.286560, Cucsa.286610, Cucsa.286620, Cucsa.286790, Cucsa.288710,
Cucsa.289000, Cucsa.289460, Cucsa.291650, Cucsa.292330, Cucsa.292580, Cucsa.293920, Cucsa.294410, Cucsa.295150, Cucsa.297510, Cucsa.298480, Cucsa.299200, Cucsa.299560, Cucsa.299780, Cucsa.300690, Cucsa.301800, Cucsa.301840, Cucsa.303210, Cucsa.303420, Cucsa.303440, Cucsa.303680, Cucsa.303730, Cucsa.303740, Cucsa.303750, Cucsa.303920, Cucsa.304730,
Cucsa.305380, Cucsa.306580, Cucsa.306610, Cucsa.306940, Cucsa.307250, Cucsa.307970, Cucsa.308160, Cucsa.308250, Cucsa.308460, Cucsa.308540, Cucsa.308800, Cucsa.309310, Cucsa.309400, Cucsa.310840, Cucsa.311030, Cucsa.311380, Cucsa.311490, Cucsa.311560, Cucsa.311740, Cucsa.311800, Cucsa.311990, Cucsa.312170, Cucsa.312430, Cucsa.312500, Cucsa.312750,
Cucsa.313490, Cucsa.313940, Cucsa.317650, Cucsa.318510, Cucsa.318640, Cucsa.319360, Cucsa.319680, Cucsa.319710, Cucsa.320250, Cucsa.320290, Cucsa.320530, Cucsa.320950, Cucsa.321310, Cucsa.321820, Cucsa.321960, Cucsa.322490, Cucsa.322690, Cucsa.322780, Cucsa.322930, Cucsa.323020, Cucsa.325210, Cucsa.325240, Cucsa.325910, Cucsa.325930, Cucsa.325950,
Cucsa.326130, Cucsa.327740, Cucsa.328130, Cucsa.328160, Cucsa.330610, Cucsa.332290, Cucsa.332480, Cucsa.332570, Cucsa.332730, Cucsa.334740, Cucsa.335480, Cucsa.335500, Cucsa.336830, Cucsa.336990, Cucsa.337170, Cucsa.337530, Cucsa.337810, Cucsa.339390, Cucsa.339790, Cucsa.339970, Cucsa.340170, Cucsa.340570, Cucsa.340620, Cucsa.340740, Cucsa.340980,
Cucsa.340990, Cucsa.341180, Cucsa.341430, Cucsa.341910, Cucsa.342150, Cucsa.342220, Cucsa.342490, Cucsa.342520, Cucsa.342610, Cucsa.342800, Cucsa.342830, Cucsa.343190, Cucsa.343240, Cucsa.346070, Cucsa.348830, Cucsa.348880, Cucsa.349130, Cucsa.349310, Cucsa.349370, Cucsa.349490, Cucsa.349860, Cucsa.351010, Cucsa.351250, Cucsa.352120, Cucsa.352140,
Cucsa.352330, Cucsa.352390, Cucsa.352720, Cucsa.352810, Cucsa.353260, Cucsa.353900, Cucsa.355900, Cucsa.355960, Cucsa.356300, Cucsa.356570, Cucsa.356710, Cucsa.356820, Cucsa.357210, Cucsa.357410, Cucsa.357460, Cucsa.359100, Cucsa.359680, Cucsa.359920, Cucsa.360090, Cucsa.360100, Cucsa.360350, Cucsa.360940, Cucsa.361140, Cucsa.361610, Cucsa.362140,
Cucsa.362870, Cucsa.362900, Cucsa.362940, Cucsa.363370, Cucsa.364230, Cucsa.364420, Cucsa.364550, Cucsa.364600, Cucsa.364950, Cucsa.365110, Cucsa.365540, Cucsa.365820, Cucsa.366490, Cucsa.366600, Cucsa.366640, Cucsa.366960, Cucsa.367150, Cucsa.367250, Cucsa.368380, Cucsa.368920, Cucsa.370400, Cucsa.370810, Cucsa.371810, Cucsa.372090, Cucsa.374110,
Cucsa.374280, Cucsa.377690, Cucsa.377850, Cucsa.378600, Cucsa.378770, Cucsa.379000, Cucsa.379210, Cucsa.382140, Cucsa.383070, Cucsa.383130, Cucsa.383250, Cucsa.383530, Cucsa.383800, Cucsa.383830, Cucsa.383860, Cucsa.384750, Cucsa.385360, Cucsa.385480, Cucsa.386070, Cucsa.386690, Cucsa.386850, Cucsa.387760, Cucsa.387860, Cucsa.388090, Cucsa.388560,
Cucsa.388650, Cucsa.391640, Cucsa.391670, Cucsa.391750, Cucsa.391760, Cucsa.392030, Cucsa.392130, Cucsa.393440, Cucsa.393990, Cucsa.394350, Cucsa.394430, Cucsa.394590, Cucsa.395020, Cucsa.395480, Cucsa.395610, Cucsa.395720, Cucsa.395730, Cucsa.396090, Cucsa.397800, Cucsa.397900, Cucsa.398200, Cucsa.398280, Cucsa.398540
